UMP biosynthesis via salvage pathway in Paenibacillus rigui

Class: Pyrimidine metabolism. Proteins placed by automatic annotation (unreviewed entries).

Sub-pathway: UMP from uracil
Step 1 of 1: uracil phosphoribosyltransferase (EC 2.4.2.9). Genes: upp (CF651_10820, A0A229UTD2)
  UMP + diphosphate = 5-phospho-alpha-D-ribose 1-diphosphate + uracil [RHEA:13017]

Sub-pathway: UMP from uridine
Step 1 of 1: uridine/cytidine kinase (EC 2.7.1.48). Genes: CF651_01290 (A0A229UWM8)
  cytidine + ATP = CMP + ADP + H(+) [RHEA:24674]
  uridine + ATP = UMP + ADP + H(+) [RHEA:16825]
